Protein neddylation in Thelazia callipaeda

Class: Protein modification. Proteins placed by automatic annotation (unreviewed entries).

Other members. Genes: TCLT_LOCUS7887 (A0A0N5D4K0), TCLT_LOCUS10379 (A0A0N5DB28)
